Purine nucleoside salvage in Sulfobacillus thermosulfidooxidans DSM 9293

Class: Purine metabolism. Proteins placed by automatic annotation (unreviewed entries).

Member: purine-nucleoside phosphorylase (EC 2.4.2.1). Genes: SAMN00768000_2863 (A0A1W1WJS1)
  a purine D-ribonucleoside + phosphate = a purine nucleobase + alpha-D-ribose 1-phosphate [RHEA:19805]
